Organism: Desulfofundulus thermobenzoicus. Proteins placed by automatic annotation (unreviewed entries).

Sub-pathway: L-methionine from S-methyl-5-thio-alpha-D-ribose 1-phosphate
Step 1 of 6: S-methyl-5-thioribose-1-phosphate isomerase (EC 5.3.1.23). Genes: mtnA (GFC01_05490, A0A6N7INX9)
  5-(methylsulfanyl)-alpha-D-ribose 1-phosphate = 5-(methylsulfanyl)-D-ribulose 1-phosphate [RHEA:19989]

Pathway: L-methionine biosynthesis via salvage pathway (amino-acid biosynthesis) in Desulfofundulus thermobenzoicus.
